Organism: Pleomorphomonas SM30, genome GCA_003966995.1 (Alphaproteobacteria); 12 of 12 orthologous groups of one pathway present.

- ArgA, N-acetylglutamate synthase (COG1246; EC 2.3.1.1): OHA_1_01889 (BBE72300.1, 161 aa)
  L-glutamate + acetyl-CoA = N-acetyl-L-glutamate + CoA + H(+)
- ArgJ, Glutamate N-acetyltransferase (ornithine transacetylase) (COG1364; EC 2.3.1.1;EC 2.3.1.35): OHA_1_03448 (BBE73832.1, 413 aa)
  L-glutamate + acetyl-CoA = N-acetyl-L-glutamate + CoA + H(+); N(2)-acetyl-L-ornithine + L-glutamate = N-acetyl-L-glutamate + L-ornithine
- ArgB, N-acetylglutamate kinase (COG0548; EC 2.7.2.8): OHA_1_02547 (BBE72943.1, 305 aa)
  N-acetyl-L-glutamate + ATP = N-acetyl-L-glutamyl 5-phosphate + ADP
- ArgC, N-acetyl-gamma-glutamylphosphate reductase (COG0002; EC 1.2.1.38): OHA_1_02632 (BBE73027.1, 316 aa)
  N-acetyl-L-glutamate 5-semialdehyde + phosphate + NADP(+) = N-acetyl-L-glutamyl 5-phosphate + NADPH + H(+)
- ArgD, Acetylornithine aminotransferase (COG0160; EC 2.6.1.11): OHA_1_00436 (BBE70868.1, 443 aa), OHA_1_01205 (BBE71626.1, 445 aa), OHA_1_02919 (BBE73309.1, 428 aa)
  N(2)-acetyl-L-ornithine + 2-oxoglutarate = N-acetyl-L-glutamate 5-semialdehyde + L-glutamate
- ArgD, Acetylornithine aminotransferase (COG4992; EC 2.6.1.11;EC 2.6.1.17): OHA_1_03335 (BBE73719.1, 398 aa)
  N(2)-acetyl-L-ornithine + 2-oxoglutarate = N-acetyl-L-glutamate 5-semialdehyde + L-glutamate; N-succinyl-(2S,6S)-2,6-diaminopimelate + 2-oxoglutarate = (S)-2-succinylamino-6-oxoheptanedioate + L-glutamate
- ArgE, Acetylornithine deacetylase (COG0624; EC 3.5.1.16): OHA_1_00477 (BBE70909.1, 405 aa), OHA_1_00641 (BBE71071.1, 426 aa), OHA_1_00642 (BBE71072.1, 405 aa), OHA_1_01594 (BBE72007.1, 416 aa), OHA_1_01693 (BBE72106.1, 460 aa), OHA_1_01930 (BBE72340.1, 406 aa), OHA_1_02276 (BBE72678.1, 396 aa), OHA_1_04053 (BBE74422.1, 426 aa)
  N(2)-acetyl-L-ornithine + H2O = L-ornithine + acetate
- CarA, Carbamoylphosphate synthase small subunit (COG0505; EC 6.3.5.5): OHA_1_02172 (BBE72574.1, 399 aa)
  hydrogencarbonate + L-glutamine + 2 ATP + H2O = carbamoyl phosphate + L-glutamate + 2 ADP + phosphate + 2 H(+)
- CarB, Carbamoylphosphate synthase large subunit (COG0458; EC 6.3.5.5): OHA_1_02176 (BBE72578.1, 1167 aa)
  hydrogencarbonate + L-glutamine + 2 ATP + H2O = carbamoyl phosphate + L-glutamate + 2 ADP + phosphate + 2 H(+)
- ArgF, Ornithine carbamoyltransferase (COG0078; EC 2.1.3.3): OHA_1_03336 (BBE73720.1, 311 aa)
  carbamoyl phosphate + L-ornithine = L-citrulline + phosphate + H(+)
- ArgG, Argininosuccinate synthase (COG0137; EC 6.3.4.5): OHA_1_02606 (BBE73001.1, 407 aa)
  L-citrulline + L-aspartate + ATP = 2-(N(omega)-L-arginino)succinate + AMP + diphosphate + H(+)
- ArgH, Argininosuccinate lyase (COG0165; EC 4.3.2.1): OHA_1_02704 (BBE73098.1, 459 aa)
  2-(N(omega)-L-arginino)succinate = fumarate + L-arginine

Pathway or system: Arginine biosynthesis.
